Organism: Streptomyces azureus. Proteins placed by automatic annotation (unreviewed entries).

Sub-pathway: isopentenyl diphosphate from 1-deoxy-D-xylulose 5-phosphate
Step 1 of 6: 1-deoxy-D-xylulose-5-phosphate reductoisomerase (EC 1.1.1.267). Genes: dxr (SAZU_4197, A0A0K8PNJ6)
  2-C-methyl-D-erythritol 4-phosphate + NADP(+) = 1-deoxy-D-xylulose 5-phosphate + NADPH + H(+) [RHEA:13717]
Step 2 of 6: 2-C-methyl-D-erythritol 4-phosphate cytidylyltransferase (EC 2.7.7.60). Genes: ispD (SAZU_3239, A0A0K8PL19), ispD (SAZU_4305, A0A0K8PNK9)
  2-C-methyl-D-erythritol 4-phosphate + CTP + H(+) = 4-CDP-2-C-methyl-D-erythritol + diphosphate [RHEA:13429]
Step 3 of 6: 4-(cytidine 5'-diphospho)-2-C-methyl-D-erythritol kinase (EC 2.7.1.148). Genes: ispE (SAZU_1477, A0A0K8PFS8)
  4-CDP-2-C-methyl-D-erythritol + ATP = 4-CDP-2-C-methyl-D-erythritol 2-phosphate + ADP + H(+) [RHEA:18437]
Step 4 of 6: 2-C-methyl-D-erythritol 2,4-cyclodiphosphate synthase (EC 4.6.1.12). Genes: ispF (SAZU_4304, A0A0K8PNI1)
  4-CDP-2-C-methyl-D-erythritol 2-phosphate = 2-C-methyl-D-erythritol 2,4-cyclic diphosphate + CMP [RHEA:23864]
Step 5 of 6: (E)-4-hydroxy-3-methylbut-2-enyl-diphosphate synthase (flavodoxin) (EC 1.17.7.3). Genes: ispG (SAZU_4199, A0A0K8PN73), ispG (SAZU_7568, A0A0K8PZ02)
  (2E)-4-hydroxy-3-methylbut-2-enyl diphosphate + oxidized [flavodoxin] + H2O + 2 H(+) = 2-C-methyl-D-erythritol 2,4-cyclic diphosphate + reduced [flavodoxin] [RHEA:43604]
Step 6 of 6: 4-hydroxy-3-methylbut-2-enyl diphosphate reductase (EC 1.17.7.4). Genes: ispH (SAZU_3409, A0A0K8PLH2)
  dimethylallyl diphosphate + 2 oxidized [2Fe-2S]-[ferredoxin] + H2O = (2E)-4-hydroxy-3-methylbut-2-enyl diphosphate + 2 reduced [2Fe-2S]-[ferredoxin] + 2 H(+) [RHEA:24825]
  isopentenyl diphosphate + 2 oxidized [2Fe-2S]-[ferredoxin] + H2O = (2E)-4-hydroxy-3-methylbut-2-enyl diphosphate + 2 reduced [2Fe-2S]-[ferredoxin] + 2 H(+) [RHEA:24488]

Pathway: isopentenyl diphosphate biosynthesis via DXP pathway (isoprenoid biosynthesis) in Streptomyces azureus.
